Organism: Ostreococcus tauri. Proteins placed by automatic annotation (unreviewed entries).

Sub-pathway: protein N(6)-(lipoyl)lysine from octanoyl-[acyl-carrier-protein]
Step 2 of 2: lipoyl synthase (EC 2.8.1.8). Genes: LIP1P (OT_ostta04g03030, A0A090M4L3), LIP1 (OT_ostta06g03510, A0A090N3P1)
  [[Fe-S] cluster scaffold protein carrying a second [4Fe-4S](2+) cluster] + N(6)-octanoyl-L-lysyl-[protein] + 2 oxidized [2Fe-2S]-[ferredoxin] + 2 S-adenosyl-L-methionine + 4 H(+) = [[Fe-S] cluster scaffold protein] + N(6)-[(R)-dihydrolipoyl]-L-lysyl-[protein] + 4 Fe(3+) + 2 hydrogen sulfide + 2 5'-deoxyadenosine + 2 L-methionine + 2 reduced [2Fe-2S]-[ferredoxin] [RHEA:16585]

Not placed at a step:
Other members. Genes: OT_ostta05g02990 (A0A090M5S7), OT_ostta15g00120 (A0A096PAI0)

Pathway: protein lipoylation via endogenous pathway (protein modification) in Ostreococcus tauri.
